ARSB: predicted functional interactions
Reactome functional interaction network. Organism: Homo sapiens.

ARSB has a predicted functional interaction (classifier score) with ARSG (0.91), PLAU (0.93).